# Citrate cycle (TCA cycle) - Leuconostoc citreum
KEGG pathway lci00020
Organism: Leuconostoc citreum (Prokaryotes > Bacteria > Bacilli > Leuconostoc)
Derived from the reference map by orthology, which does not show that the pathway is active here.
Class: Metabolism > Carbohydrate metabolism

Pyruvate oxidation, pyruvate => acetyl-CoA (module M00307, complete in this genome):
1. Pyruvate + Thiamin diphosphate => 2-(alpha-Hydroxyethyl)thiamine diphosphate. Pyruvate + Thiamin diphosphate <=> 2-(alpha-Hydroxyethyl)thiamine diphosphate + CO2 (R00014, EC 1.2.4.1). Catalysed by pyruvate dehydrogenase E1 component subunit alpha: pdhA (LCK_00424); pyruvate dehydrogenase E1 component subunit beta: pdhB (LCK_00425).
2. 2-(alpha-Hydroxyethyl)thiamine diphosphate + Enzyme N6-(lipoyl)lysine <=> [Dihydrolipoyllysine-residue acetyltransferase] S-acetyldihydrolipoyllysine + Thiamin diphosphate (R03270, EC 1.2.4.1). Catalysed by pyruvate dehydrogenase E1 component subunit alpha: pdhA; pyruvate dehydrogenase E1 component subunit beta: pdhB.
3. [Dihydrolipoyllysine-residue acetyltransferase] S-acetyldihydrolipoyllysine <=> Acetyl-CoA + Enzyme N6-(dihydrolipoyl)lysine. Acetyl-CoA + Enzyme N6-(dihydrolipoyl)lysine <=> CoA + [Dihydrolipoyllysine-residue acetyltransferase] S-acetyldihydrolipoyllysine (R02569, EC 2.3.1.12). Catalysed by pyruvate dehydrogenase E2 component (dihydrolipoyllysine-residue acetyltransferase): pdhC (LCK_00426).
Alternative to steps 1-3: Pyruvate => Acetyl-CoA. Pyruvate + CoA + NAD+ <=> Acetyl-CoA + CO2 + NADH + H+ (R00209, EC 1.2.1.104). Catalysed by pyruvate dehydrogenase E1 component subunit alpha: pdhA; pyruvate dehydrogenase E1 component subunit beta: pdhB; dihydrolipoyl dehydrogenase: lpdA (LCK_00427); pyruvate dehydrogenase E2 component (dihydrolipoyllysine-residue acetyltransferase): pdhC.
4. Enzyme N6-(dihydrolipoyl)lysine <=> Enzyme N6-(lipoyl)lysine. Enzyme N6-(dihydrolipoyl)lysine + NAD+ <=> Enzyme N6-(lipoyl)lysine + NADH + H+ (R07618, EC 1.8.1.4). Catalysed by dihydrolipoyl dehydrogenase: lpdA.

Further reactions:
Fumarate <=> (S)-Malate. (S)-Malate <=> Fumarate + H2O (R01082, EC 4.2.1.2). Catalysed by fumarate hydratase, class II: LCK_01645.

Modules complete in this genome:
Pyruvate oxidation, pyruvate => acetyl-CoA (M00307)
